Organism: Glycine max
Source: MapMan bin assignment (MapMan store resource 533)

Genes assigned to this bin (2):
- LOC100808436 (protein disulfide isomerase pTAC5, chloroplastic)
- LOC100810184 (protein disulfide isomerase pTAC5, chloroplastic)

MapMan bin: RNA biosynthesis > organelle machinery > RNA polymerase activities > plastid-encoded RNA polymerase (PEP) complex > regulatory co-factor components > component TAC5
Identifier: 15.6.1.2.3.1
Parent bin: RNA biosynthesis > organelle machinery > RNA polymerase activities > plastid-encoded RNA polymerase (PEP) complex > regulatory co-factor components
